# Glycoside Hydrolase family GH24

CAZy family.
Mechanism: Inverting e
Clan: GH-I
3D Structure Status: lysozyme fold
Catalytic Nucleophile/Base: Not known
Catalytic Proton Donor: Glu

Activities (name, then the residues and bonds around the reacting bond, then the reactant):
EC 3.2.1.17: peptidoglycan endo-b-1,4-N-acetylmuramidase bDGlcpNAc 1,4 bDMurpNAc 1,4 bDGlcpNAc 1,4 bDMurpNAc H2O
Characterized enzymes:
muramidase (SpmX; EM6_0389), EC 3.2.1.17 - Asticcacaulis excentricus M6; GenBank BBF79816.1; UniProt A0A3G9FZN7; PDB 6H9D
muramidase (SpmX; CC2173), EC 3.2.1.17 - Caulobacter vibrioides CB15; GenBank AAK24144.1; UniProt Q9A6C1
lysozyme (DLP12;b0555;EO53_15490), EC 3.2.1.17 - Escherichia coli str. K-12 substr. MG1655; GenBank AIZ92304.1; UniProt P78285; PDB 4ZPU
peptidoglycan endo-β-1,4-N-acetylmuramidase (PSPA7_0693), EC 3.2.1.17 - Pseudomonas paraeruginosa PA7; GenBank ABR86835.1; UniProt A6UZ53
muramidase, EC 3.2.1.17 - Chaetomium sp. ZY287; GenBank WJZ50381.1
muramidase, EC 3.2.1.17 - Geomyces auratus; GenBank WJZ50384.1
muramidase, EC 3.2.1.17 - Ilyonectria rufa; GenBank WJZ50385.1
muramidase, EC 3.2.1.17 - Metarhizium sp. XZ2431; GenBank WJZ50383.1
muramidase, EC 3.2.1.17 - Mortierella sp. ZY002; GenBank WJZ50382.1
muramidase, EC 3.2.1.17 - Thermochaetoides thermophila; GenBank WJZ50378.1
muramidase, EC 3.2.1.17 - Trichoderma harzianum; GenBank WJZ50379.1
muramidase, EC 3.2.1.17 - Trichophaea minuta; GenBank WJZ50380.1
muramidase (TsCWBD-GH24), EC 3.2.1.17 - Trichophaea saccata CBS804.70; GenBank WJZ50377.1; UniProt A0AA82WPD1; PDB 8B2S
endolysin (AbLys1), EC 3.2.1.17 - Acinetobacter phage AbTZA1; GenBank AZU98615.1; UniProt A0A3T0IGR7; PDB 8APP
peptidoglycan endo-β-1,4-N-acetylmuramidase (Era103g49), EC 3.2.1.17 - Erwinia phage Era103; GenBank ABM63439.1; UniProt A2I817
lysozyme, EC 3.2.1.17 - Erwinia phage phi-Ea1h; GenBank CAC17007.1; UniProt Q9FZS7
lysozyme (ECTP15_02508;RrrD), EC 3.2.1.17 - Escherichia coli O157 typing phage 15; GenBank AKE47249.1; UniProt A0A0F6R9G3; PDB 7M5I
lysozyme, EC 3.2.1.17 - Lactococcus phage phi-vML3; GenBank CAA34300.1; UniProt P13003, P62693
lysozyme (P22Lyso), EC 3.2.1.17 - Lederbergvirus P22 ATCC 19585-B1; GenBank AAA32266.1; UniProt A8CGF4, P09963, P09963; PDB 2ANV, 2ANX
Lys, EC 3.2.1.17 - Muvirus mu; GenBank AAF01099.1; UniProt Q9T1X2
lysozyme (LysA;Liz;Gp17), EC 3.2.1.17 - Punavirus P1; GenBank AAD20630.1; UniProt Q37875, Q71TF3; PDB 1XJT, 1XJU
endolysin 68 (Lys68), EC 3.2.1.17 - Salmonella phage phi68; GenBank AHY18890.1; UniProt A0A023VTC7
endolysin (LysSP1), EC 3.2.1.17 - Salmonella phage SLMP1; GenBank QXP00517.1; UniProt A0A8F5VS41
tail-associated lysozyme (Gp5), EC 3.2.1.17 - Tequatrovirus T4; GenBank AAD42482.1; UniProt A0A7S9SVH6, D9IEH9, P16009; PDB 1K28, 1PDL, 1WTH, 2Z6B, 9MOG
lysozyme E (T4L;T4p123), EC 3.2.1.17 - Tequatrovirus T4; GenBank AAD42568.1; UniProt D9IEF7, D9IEF7, P00720; PDB 102L, 103L, 104L, 107L, 108L, 109L, 110L, 111L, 112L, 113L, 114L, 115L, 118L, 119L, 120L, 122L, 123L, 125L, 126L, 127L, 128L, 129L, 130L, 131L, 137L, 138L, 139L, 140L, 141L, 142L, 143L, 144L, 145L, 146L, 147L, 148L, 149L, 150L, 151L, 152L, 155L, 156L, 157L, 158L, 159L, 160L, 161L, 162L, 163L, 164L, 165L, 166L, 167L, 168L, 169L, 170L, 171L, 172L, 173L, 174L, 175L, 176L, 177L, 178L, 179L, 180L, 181L, 182L, 183L, 184L, 185L, 186L, 187L, 188L, 189L, 190L, 191L, 192L, 195L, 196L, 197L, 198L, 199L, 1B6I, 1C60, 1C61, 1C62, 1C63, 1C64, 1C65, 1C66, 1C67, 1C68, 1C69, 1C6A, 1C6B, 1C6C, 1C6D, 1C6E, 1C6F, 1C6G, 1C6H, 1C6I, 1C6J, 1C6K, 1C6L, 1C6M, 1C6N, 1C6P, 1C6Q, 1C6T, 1CTW, 1CU0, 1CU2, 1CU3, 1CU5, 1CU6, 1CUP, 1CUQ, 1CV0, 1CV1, 1CV3, 1CV4, 1CV5, 1CV6, 1CVK, 1CX6, 1CX7, 1D2W, 1D2Y, 1D3F, 1D3J, 1D3M, 1D3N, 1D9W, 1DYA, 1DYB, 1DYC, 1DYD, 1DYE, 1DYF, 1DYG, 1EPY, 1G06, 1G07, 1G0G, 1G0J, 1G0K, 1G0L, 1G0M, 1G0P, 1G0Q, 1JOZ, 1JQU, 1JTM, 1JTN, 1KNI, 1KS3, 1KW5, 1KW7, 1KY0, 1KY1, 1L00, 1L01, 1L02, 1L03, 1L04, 1L05, 1L06, 1L07, 1L08, 1L09, 1L0J, 1L0K, 1L10, 1L11, 1L12, 1L13, 1L15, 1L16, 1L17, 1L18, 1L19, 1L20, 1L21, 1L22, 1L23, 1L24, 1L25, 1L26, 1L27, 1L28, 1L29, 1L30, 1L31, 1L32, 1L33, 1L34, 1L35, 1L36, 1L37, 1L38, 1L39, 1L40, 1L41, 1L42, 1L43, 1L44, 1L45, 1L46, 1L47, 1L48, 1L49, 1L50, 1L51, 1L52, 1L53, 1L54, 1L55, 1L56, 1L57, 1L58, 1L59, 1L60, 1L61, 1L62, 1L63, 1L64, 1L65, 1L66, 1L67, 1L68, 1L69, 1L70, 1L71, 1L72, 1L73, 1L74, 1L75, 1L76, 1L77, 1L79, 1L80, 1L81, 1L82, 1L83, 1L84, 1L85, 1L86, 1L87, 1L88, 1L89, 1L90, 1L91, 1L92, 1L93, 1L94, 1L95, 1L96, 1L97, 1L98, 1L99, 1LGU, 1LGW, 1LGX, 1LI2, 1LI3, 1LI6, 1LLH, 1LPY, 1LW9, 1LWG, 1LWK, 1LYD, 1LYE, 1LYF, 1LYG, 1LYH, 1LYI, 1LYJ, 1NHB, 1OV5, 1OV7, 1OVH, 1OVJ, 1OVK, 1OWY, 1OWZ, 1P2L, 1P2R, 1P37, 1P46, 1P56, 1P5C, 1P64, 1P6Y, 1P7S, 1QS5, 1QS9, 1QSB, 1QSQ, 1QT3, 1QT4, 1QT5, 1QT6, 1QT7, 1QT8, 1QTB, 1QTC, 1QTD, 1QTH, 1QTV, 1QTZ, 1QUD, 1QUG, 1QUH, 1QUO, 1SWY, 1SWZ, 1SX2, 1SX7, 1T6H, 1T8A, 1T97, 1TLA, 1XEP, 1ZUR, 1ZWN, 1ZYT, 200L, 201L, 205L, 206L, 209L, 210L, 211L, 212L, 213L, 214L, 215L, 216L, 217L, 218L, 219L, 220L, 221L, 222L, 223L, 224L, 225L, 226L, 227L, 228L, 229L, 230L, 231L, 232L, 233L, 234L, 235L, 236L, 237L, 238L, 239L, 240L, 241L, 242L, 243L, 244L, 245L, 246L, 247L, 248L, 249L, 250L, 251L, 252L, 253L, 254L, 255L, 256L, 257L, 258L, 259L, 260L, 261L, 262L, 2A4T, 2B6T, 2B6W, 2B6X, 2B6Y, 2B6Z, 2B70, 2B72, 2B73, 2B74, 2B75, 2B7W, 2B7X, 2CUU, 2F2Q, 2F32, 2F47, 2HUK, 2HUL, 2HUM, 2IGC, 2L78, 2LC9, 2LCB, 2LZM, 2NTG, 2NTH, 2NZB, 2NZK, 2NZN, 2O4W, 2O79, 2OE4, 2OE7, 2OE9, 2OEA, 2OTY, 2OTZ, 2OU0, 2OU8, 2OU9, 2Q9D, 2Q9E, 2QAR, 2QB0, 2RAY, 2RAZ, 2RB0, 2RB1, 2RB2, 2RBN, 2RBO, 2RBP, 2RBQ, 2RBR, 2RBS, 2RH1, 3C7W, 3C7Y, 3C7Z, 3C80, 3C81, 3C82, 3C83, 3C8Q, 3C8R, 3C8S, 3CDO, 3CDQ, 3CDR, 3CDT, 3CDV, 3D4S, 3DKE, 3DMV, 3DMX, 3DMZ, 3DN0, 3DN1, 3DN2, 3DN3, 3DN4, 3DN6, 3DN8, 3DNA, 3EML, 3F8V, 3F9L, 3FA0, 3FAD, 3FI5, 3G3V, 3G3W, 3G3X, 3GUI, 3GUJ, 3GUK, 3GUL, 3GUM, 3GUN, 3GUO, 3GUP, 3HH3, 3HH4, 3HH5, 3HH6, 3HT6, 3HT7, 3HT8, 3HT9, 3HTB, 3HTD, 3HTF, 3HTG, 3HU8, 3HU9, 3HUA, 3HUK, 3HUQ, 3HWL, 3JR6, 3K2R, 3L2X, 3L64, 3LZM, 3NY8, 3ODU, 3OE0, 3OE6, 3OE8, 3OE9, 3P0G, 3PBL, 3PDS, 3QAK, 3RUN, 3RZE, 3SB5, 3SB6, 3SB7, 3SB8, 3SB9, 3SBA, 3SBB, 3UON, 3V2W, 3V2Y, 3VW7, 4ARJ, 4DAJ, 4DJH, 4DKL, 4E97, 4EJ4, 4EKP, 4EKQ, 4EKR, 4EKS, 4EPI, 4EXM, 4GBR, 4GRV, 4HTT, 4I7J, 4I7K, 4I7L, 4I7M, 4I7N, 4I7O, 4I7P, 4I7Q, 4I7R, 4I7S, 4I7T, 4IAP, 4K5Y, 4LDE, 4LDL, 4LDO, 4LZM, 4N9N, 4OO9, 4PHU, 4PJZ, 4PK0, 4PLA, 4QKX, 4RWS, 4S0W, 4U14, 4U15, 4U16, 4W51, 4W52, 4W53, 4W54, 4W55, 4W56, 4W57, 4W58, 4W59, 4W8F, 4WTV, 4XEE, 4XES, 4YC4, 4YX7, 4YXA, 4YXC, 5CXV, 5D5A, 5D5B, 5DGY, 5DSG, 5EE7, 5EUT, 5EWX, 5G27, 5I0N, 5I14, 5JDT, 5JGN, 5JGR, 5JGU, 5JGV, 5JGX, 5JGZ, 5JWS, 5JWT, 5KGR, 5KHZ, 5KI1, 5KI2, 5KI3, 5KI8, 5KIG, 5KII, 5KIM, 5KIO, 5LWO, 5LZM, 5NDD, 5NDZ, 5V7D, 5V7E, 5V7F, 5V83, 5V86, 5V88, 5VEW, 5VEX, 5VNQ, 5VNR, 5XEZ, 5XF1, 5XPE, 5XPF, 6LZM, 6PGY, 6U0B, 6U0C, 6U0E, 6U0F, 6V51, 7DWS, 7LOA, 7LOB, 7LOC, 7LOD, 7LOE, 7LOF, 7LOJ, 7LX6, 7LX7, 7LX8, 7LX9, 7LZM, 9Q1F
lysozyme (Lys411), EC 3.2.1.17 - Xanthomonas phage Xo411; GenBank ABD72265.1; UniProt A1BPG9, A5H1N1